# External stimuli response > toxic compounds > arsenic > glutathione-mediated detoxification

Organism: Populus trichocarpa
Source: MapMan bin assignment (PLAZA 5.0)

External stimuli response > toxic compounds > arsenic > glutathione-mediated detoxification > phytochelatin synthase (PCS) (2):
LOC7455714, LOC7464424

External stimuli response > toxic compounds > arsenic > glutathione-mediated detoxification > class lambda glutathione S-transferase (4):
- LOC7457899 (protein IN2-1 homolog B)
- LOC18100253 (glutathione S-transferase L3)
- LOC7489615 (protein IN2-1 homolog B)
- LOC7467597 (glutathione S-transferase L3)

Identifier: 26.7.2.3
Parent bin: External stimuli response > toxic compounds > arsenic
Child terms with annotated genes: External stimuli response > toxic compounds > arsenic > glutathione-mediated detoxification > phytochelatin synthase (PCS) (2); External stimuli response > toxic compounds > arsenic > glutathione-mediated detoxification > class lambda glutathione S-transferase (4)
